A KEGG organism pathway
Organism: Flavobacterium branchiophilum (Prokaryotes > Bacteria > Bacteroidota > Flavobacterium)
Derived from the reference map by orthology, which does not show that the pathway is active here.
Only part of this genome's gene assignments is listed here.

## Reactions
* D-Glucose 1-phosphate => dTDP-glucose. dTTP + D-Glucose 1-phosphate <=> Diphosphate + dTDP-glucose (R02328, EC 2.7.7.24). Catalysed by glucose-1-phosphate thymidylyltransferase: FBFL15_0015, rmlA (FBFL15_2985).

The pathway described above: Acarbose and validamycin biosynthesis - Flavobacterium branchiophilum
KEGG pathway fbr00525
Class: Metabolism > Biosynthesis of other secondary metabolites
